Organism: Enterovibrio norvegicus FF-454. Proteins placed by automatic annotation (unreviewed entries).

Member: galactokinase (EC 2.7.1.6). Genes: galK (A1OK_02980, A0A1E5C0D9)
  alpha-D-galactose + ATP = alpha-D-galactose 1-phosphate + ADP + H(+) [RHEA:13553]
Member: UDP-glucose--hexose-1-phosphate uridylyltransferase (EC 2.7.7.12). Genes: A1OK_02975 (A0A1E5C0E6)
  alpha-D-galactose 1-phosphate + UDP-alpha-D-glucose = alpha-D-glucose 1-phosphate + UDP-alpha-D-galactose [RHEA:13989]
Member: UDP-glucose 4-epimerase (EC 5.1.3.2). Genes: A1OK_01930 (A0A1E5BZV1)
  UDP-alpha-D-glucose = UDP-alpha-D-galactose [RHEA:22168]

Pathway: galactose metabolism (carbohydrate metabolism) in Enterovibrio norvegicus FF-454.
